Organism: Miscanthus sinensis
Source: MsinensisCyc enzyme list, placed on PMN pathways by enzyme name (computationally predicted pathway/genome database)

Reactions in order:
1. UDP-α-D-glucuronate + wogonin => UDP + wogonin 7-O-β-D-glucuronate + H+ (EC 2.4.1.253)
   enzyme: wogonin 7-O-glucuronosyltransferase, encoded by Misin08G116900, Misin03G271900, Misin13G036900
   follows step 2
2. wogonin 7-O-β-D-glucuronate + H2O => wogonin + D-glucopyranuronate (EC 3.2.1.167)
   no enzyme is linked to this step in the database
3. wogonin + UDP-α-D-glucose => wogonin 7-O-β-D-glucoside + UDP + H+ (EC 2.4.1)
   no enzyme is linked to this step in the database

Genes (3): Misin08G116900, Misin03G271900, Misin13G036900

This is the pathway wogonin metabolism

Identifier: PWY-7213
Pathway class: Flavone Biosynthesis
Evidence in the reference record: computational

Summary (from the reference record of this pathway):
Scutellaria baicalensis (Baikal skullcap), a species of the Lamiacea family, belongs to the 50 most important medicinal herbs used in traditional Chinese medicine. Especially the roots of this plant are rich on flavones which are characteristic tracer compounds in Scutellaria plants. The flavone aglycones and glucuronide baicalin, baicalein (see baicalein metabolism), wogonin 7-O-β-D-glucuronate and wogonin are the most extensively studied flavones from Scutellaria and have shown interesting pharmacological properties [PMID 20708926]. Wogonin has been shown its antitumor properties by inducing apoptosis in malignant cells [PMID 23371323], inhibits the hydrogen peroxide induced vascular permeability which may have therapeutic potential for treating breast cancer [PMID 23246481], showed neuro-protective properties in human neural stem cells [PMID 23063682] and has been successfully tested as agent against ocular diseases [PMID 22928823]. The metabolism of wogonin comprises 7-O-glucurosylation [PMID 10724177], deglucuronidation, [PMID 8593473], [PMID 10858442] and 7-O-glucosylation [PMID 10872235] reactions. In contrary to baicalein the 8-methylated flavone wogonin is not an accepted substrate for cell wall peroxidases and therefore not involved in the detoxification of hydrogen peroxide (see baicalein degradation (hydrogen peroxide detoxification)).
